# Redox homeostasis > glutathione-based redox regulation > glutathione S-transferase activities > class tau glutathione S-transferase

Organism: Lolium perenne
Source: MapMan bin assignment (PLAZA 5.0)

Genes assigned to this bin (56):
- V3.Lp_chr3_0G12182
- V3.Lp_chr3_0G8686
- V3.Lp_chr3_0G12286
- V3.Lp_chr5_0G14654
- V3.Lp_chr2_0G16748
- V3.Lp_chr3_0G24242
- V3.Lp_chr3_0G12410
- V3.Lp_chr2_0G16746
- V3.Lp_chr3_0G24232
- V3.Lp_scaffold_5993G2
- V3.Lp_chr3_0G1764
- V3.Lp_chr1_0G10166
- V3.Lp_chr2_0G16754
- V3.Lp_chr3_0G10232
- V3.Lp_chr4_0G26048
- V3.Lp_chr1_0G10182
- V3.Lp_chr4_0G26186
- V3.Lp_chr4_0G26020
- V3.Lp_chr2_0G16750
- V3.Lp_chr4_0G4242
- V3.Lp_chr4_0G4226
- V3.Lp_chr3_0G24228
- V3.Lp_chr3_0G24264
- V3.Lp_chr3_0G24236
- V3.Lp_chr4_0G4222
- V3.Lp_chr2_0G22286
- V3.Lp_chr3_0G16040
- V3.Lp_chr4_0G4238
- V3.Lp_chr7_0.1G1492
- V3.Lp_chr3_0G8678
- V3.Lp_chr3_0G18382
- V3.Lp_chr1_0G10188
- V3.Lp_chr2_0G3712
- V3.Lp_chr4_0G4208
- V3.Lp_chr4_0G4230
- V3.Lp_chr3_0G6050
- V3.Lp_chr2_0G16742
- V3.Lp_chr1_0G10186
- V3.Lp_chr7_0.1G2852
- V3.Lp_chr3_0G22212
- V3.Lp_chr1_0G10170
- V3.Lp_chr7_0.1G5964
- V3.Lp_chr3_0G6034
- V3.Lp_chr1_0G10192
- V3.Lp_chr3_0G24254
- V3.Lp_chr4_0G9072
- V3.Lp_chr3_0G23392
- V3.Lp_chr3_0G15104
- V3.Lp_chr3_0G8676
- V3.Lp_chr7_0.1G1490
- V3.Lp_chr3_0G1886
- V3.Lp_chr5_0G8532
- V3.Lp_chr1_0G11254
- V3.Lp_chr3_0G24250
- V3.Lp_chr7_0.1G1496
- V3.Lp_chr2_0G8926

Identifier: 10.3.3.3
Parent bin: Redox homeostasis > glutathione-based redox regulation > glutathione S-transferase activities
